EMBL GEMs Aeromonas fluvialis LMG 24681: NAD Metabolism
Organism: Aeromonas fluvialis LMG 24681
5 reactions and 2 genes.
The model file names no subsystems; reactions are grouped by the subsystem or pathway that their identifiers have in BiGG, VMH, KEGG or MetaCyc, so a group may be only a fragment of its pathway.

1. Nicotinate-mononucleotide adenylyltransferase, EC 6.3.5.1
   ATP + Deamino-NAD+ + L-Glutamine + H2O -> AMP + L-Glutamate + H+ + NAD+ + Diphosphate  (cytosol)
   Genes: WP_042011841.1

2. Nicotinamide ribonucleotide phosphohydrolase, EC 3.1.3.5
   H2O + NMN -> Phosphate + N Ribosylnicotinamide C11H15N2O5  (cytosol)
   Genes: WP_042010771.1

3. Purine nucleoside phosphorylase, EC 2.4.2.1
   Phosphate + N Ribosylnicotinamide C11H15N2O5 <-> H+ + Nicotinamide + Alpha-D-Ribose 1-phosphate  (cytosol)

4. Nucleotide phosphatase, EC 2.4.2.1
   H+ + Nicotinate + Alpha-D-Ribose 1-phosphate -> Phosphate + Nicotinate D-ribonucleoside  (cytosol)

5. Nicotinate D-ribonucleotide synthase (ATP), EC 2.7.1.173
   ATP + Nicotinate D-ribonucleoside -> ADP + H+ + Nicotinate D-ribonucleotide  (cytosol)
   Genes: WP_042010771.1

Genes: WP_042011841.1, WP_042010771.1